Organism: Mus musculus (translated from human by orthology)
Evidence: text mining, prediction, high-throughput screens or automatic expansion of pathway diagrams; not curated as such by hand

Text-mined or predicted regulation:
Phosphorylation at Thr186 by Taok1 [Sparser; PMID 31042012]
Phosphorylation at Ser619 by Prkg1 [KEA; PMID 17570479]
Phosphorylation at Ser621 by Cdk1 [KEA; PMID 17570479]; Gsk3b [KEA; PMID 17570479]; Mapk9 [KEA; PMID 17570479]
Phosphorylation at Ser799 by Csnk2a2 [KEA; PMID 17570479]

Target: Map4k4
Identifier: P97820
Protein name: Mitogen-activated protein kinase kinase kinase kinase 4